MapMan bin: Amino acid metabolism > biosynthesis > aspartate family > aspartate-derived amino acids > methionine > salvage pathway
Species: Davidia involucrata
Database: MapMan bin assignment (PLAZA 5.0)
Identifier: 4.1.2.2.6.4
Parent bin: Amino acid metabolism > biosynthesis > aspartate family > aspartate-derived amino acids > methionine
Child terms with annotated genes: Amino acid metabolism > biosynthesis > aspartate family > aspartate-derived amino acids > methionine > salvage pathway > methylthioadenosine nucleosidase (MTN) (1); Amino acid metabolism > biosynthesis > aspartate family > aspartate-derived amino acids > methionine > salvage pathway > methylthioribose kinase (MTK) (2); Amino acid metabolism > biosynthesis > aspartate family > aspartate-derived amino acids > methionine > salvage pathway > methylthioribose-1-phosphate isomerase (MTI) (1); Amino acid metabolism > biosynthesis > aspartate family > aspartate-derived amino acids > methionine > salvage pathway > trifunctional methylthioribulose-1-phosphate dehydratase/enolase/phosphatase (DEP) (5); Amino acid metabolism > biosynthesis > aspartate family > aspartate-derived amino acids > methionine > salvage pathway > acireductone dioxygenase (ARD) (2)

Amino acid metabolism > biosynthesis > aspartate family > aspartate-derived amino acids > methionine > salvage pathway > methylthioadenosine nucleosidase (MTN) (1):
- Dinv04975

Amino acid metabolism > biosynthesis > aspartate family > aspartate-derived amino acids > methionine > salvage pathway > methylthioribose kinase (MTK) (2):
- Dinv42198
- Dinv15769

Amino acid metabolism > biosynthesis > aspartate family > aspartate-derived amino acids > methionine > salvage pathway > methylthioribose-1-phosphate isomerase (MTI) (1):
Dinv25546

Amino acid metabolism > biosynthesis > aspartate family > aspartate-derived amino acids > methionine > salvage pathway > trifunctional methylthioribulose-1-phosphate dehydratase/enolase/phosphatase (DEP) (5):
Dinv13400, Dinv13401, Dinv14925, Dinv20182, Dinv20183

Amino acid metabolism > biosynthesis > aspartate family > aspartate-derived amino acids > methionine > salvage pathway > acireductone dioxygenase (ARD) (2):
- Dinv14044
- Dinv44575
